# LPERR10G00500 targets (part 1 of 3)

Organism: Leersia perrieri
Source: PlantRegMap
Method: promoter scan with the factor's binding motif, no further support

Genes with the motif in their promoter (5877):
COQ5, EPlLPEG00000000004, EPlLPEG00000000008, EPlLPEG00000000026, EPlLPEG00000000032, EPlLPEG00000000034, EPlLPEG00000000037, EPlLPEG00000000040, EPlLPEG00000000070, EPlLPEG00000000092, EPlLPEG00000000098, EPlLPEG00000000112, EPlLPEG00000000113, EPlLPEG00000000115, EPlLPEG00000000122, EPlLPEG00000000140, EPlLPEG00000000142, EPlLPEG00000000149, EPlLPEG00000000150, EPlLPEG00000000154, EPlLPEG00000000156, EPlLPEG00000000166, EPlLPEG00000000176, EPlLPEG00000000182, EPlLPEG00000000184,
EPlLPEG00000000191, EPlLPEG00000000203, EPlLPEG00000000217, EPlLPEG00000000218, EPlLPEG00000000219, EPlLPEG00000000225, EPlLPEG00000000232, EPlLPEG00000000246, EPlLPEG00000000254, EPlLPEG00000000255, EPlLPEG00000000260, EPlLPEG00000000271, EPlLPEG00000000276, EPlLPEG00000000277, EPlLPEG00000000283, EPlLPEG00000000284, EPlLPEG00000000290, EPlLPEG00000000317, EPlLPEG00000000319, EPlLPEG00000000326, EPlLPEG00000000330, EPlLPEG00000000468, EPlLPEG00000000601, EPlLPEG00000000612, EPlLPEG00000000618,
EPlLPEG00000000619, EPlLPEG00000000626, EPlLPEG00000000632, EPlLPEG00000000650, EPlLPEG00000000665, EPlLPEG00000000669, EPlLPEG00000000671, EPlLPEG00000000678, EPlLPEG00000000681, EPlLPEG00000000691, EPlLPEG00000000719, EPlLPEG00000000736, EPlLPEG00000000746, EPlLPEG00000000750, EPlLPEG00000000763, EPlLPEG00000000765, EPlLPEG00000000768, EPlLPEG00000000772, EPlLPEG00000000777, EPlLPEG00000000778, EPlLPEG00000000780, EPlLPEG00000000792, EPlLPEG00000000800, EPlLPEG00000000817, EPlLPEG00000000997,
EPlLPEG00000001018, EPlLPEG00000001029, EPlLPEG00000001033, EPlLPEG00000001055, EPlLPEG00000001059, EPlLPEG00000001061, EPlLPEG00000001073, EPlLPEG00000001077, EPlLPEG00000001080, EPlLPEG00000001081, EPlLPEG00000001082, EPlLPEG00000001086, EPlLPEG00000001088, EPlLPEG00000001089, EPlLPEG00000001096, EPlLPEG00000001100, EPlLPEG00000001104, EPlLPEG00000001106, EPlLPEG00000001152, EPlLPEG00000001156, EPlLPEG00000001161, EPlLPEG00000001176, EPlLPEG00000001180, EPlLPEG00000001234, EPlLPEG00000001237,
EPlLPEG00000001239, EPlLPEG00000001252, EPlLPEG00000001257, EPlLPEG00000001271, EPlLPEG00000001291, EPlLPEG00000001292, EPlLPEG00000001296, EPlLPEG00000001324, EPlLPEG00000001407, EPlLPEG00000001448, EPlLPEG00000001459, EPlLPEG00000001489, EPlLPEG00000001509, EPlLPEG00000001516, EPlLPEG00000001522, EPlLPEG00000001528, EPlLPEG00000001529, EPlLPEG00000001546, EPlLPEG00000001549, EPlLPEG00000001565, EPlLPEG00000001570, EPlLPEG00000001584, EPlLPEG00000001595, EPlLPEG00000001598, EPlLPEG00000001615,
EPlLPEG00000001618, EPlLPEG00000001625, EPlLPEG00000001641, EPlLPEG00000001644, EPlLPEG00000001664, EPlLPEG00000001674, EPlLPEG00000001711, EPlLPEG00000001730, EPlLPEG00000001738, EPlLPEG00000001751, EPlLPEG00000001771, EPlLPEG00000001782, EPlLPEG00000001789, EPlLPEG00000001790, EPlLPEG00000001808, EPlLPEG00000001810, EPlLPEG00000001834, EPlLPEG00000001848, EPlLPEG00000001870, EPlLPEG00000001885, EPlLPEG00000001895, EPlLPEG00000001916, EPlLPEG00000001923, EPlLPEG00000001945, EPlLPEG00000001971,
EPlLPEG00000001977, GATB, LPERR01G00020, LPERR01G00080, LPERR01G00090, LPERR01G00160, LPERR01G00200, LPERR01G00210, LPERR01G00230, LPERR01G00240, LPERR01G00320, LPERR01G00420, LPERR01G00430, LPERR01G00440, LPERR01G00450, LPERR01G00490, LPERR01G00500, LPERR01G00520, LPERR01G00540, LPERR01G00560, LPERR01G00640, LPERR01G00710, LPERR01G00730, LPERR01G00750, LPERR01G00930,
LPERR01G01030, LPERR01G01080, LPERR01G01090, LPERR01G01100, LPERR01G01130, LPERR01G01140, LPERR01G01150, LPERR01G01170, LPERR01G01180, LPERR01G01190, LPERR01G01200, LPERR01G01230, LPERR01G01260, LPERR01G01280, LPERR01G01310, LPERR01G01350, LPERR01G01390, LPERR01G01400, LPERR01G01420, LPERR01G01450, LPERR01G01480, LPERR01G01530, LPERR01G01610, LPERR01G01670, LPERR01G01680,
LPERR01G01760, LPERR01G01770, LPERR01G01780, LPERR01G01800, LPERR01G01840, LPERR01G01850, LPERR01G01940, LPERR01G01970, LPERR01G01990, LPERR01G02000, LPERR01G02010, LPERR01G02030, LPERR01G02060, LPERR01G02100, LPERR01G02170, LPERR01G02180, LPERR01G02200, LPERR01G02250, LPERR01G02310, LPERR01G02330, LPERR01G02370, LPERR01G02380, LPERR01G02390, LPERR01G02420, LPERR01G02500,
LPERR01G02560, LPERR01G02600, LPERR01G02670, LPERR01G02740, LPERR01G02750, LPERR01G02790, LPERR01G02800, LPERR01G02810, LPERR01G02920, LPERR01G02940, LPERR01G02950, LPERR01G03030, LPERR01G03060, LPERR01G03070, LPERR01G03130, LPERR01G03200, LPERR01G03220, LPERR01G03300, LPERR01G03350, LPERR01G03360, LPERR01G03400, LPERR01G03410, LPERR01G03420, LPERR01G03430, LPERR01G03450,
LPERR01G03470, LPERR01G03480, LPERR01G03490, LPERR01G03660, LPERR01G03690, LPERR01G03750, LPERR01G03760, LPERR01G03790, LPERR01G03900, LPERR01G03920, LPERR01G03930, LPERR01G03970, LPERR01G04000, LPERR01G04090, LPERR01G04160, LPERR01G04200, LPERR01G04220, LPERR01G04260, LPERR01G04300, LPERR01G04380, LPERR01G04390, LPERR01G04400, LPERR01G04470, LPERR01G04480, LPERR01G04500,
LPERR01G04510, LPERR01G04660, LPERR01G04690, LPERR01G04740, LPERR01G04770, LPERR01G04780, LPERR01G04910, LPERR01G04970, LPERR01G05020, LPERR01G05030, LPERR01G05040, LPERR01G05050, LPERR01G05060, LPERR01G05150, LPERR01G05190, LPERR01G05220, LPERR01G05270, LPERR01G05310, LPERR01G05340, LPERR01G05350, LPERR01G05380, LPERR01G05390, LPERR01G05410, LPERR01G05420, LPERR01G05560,
LPERR01G05640, LPERR01G05710, LPERR01G05720, LPERR01G05780, LPERR01G05790, LPERR01G05810, LPERR01G05840, LPERR01G05860, LPERR01G05980, LPERR01G06050, LPERR01G06060, LPERR01G06120, LPERR01G06260, LPERR01G06400, LPERR01G06450, LPERR01G06560, LPERR01G06580, LPERR01G06680, LPERR01G06730, LPERR01G06820, LPERR01G06840, LPERR01G06890, LPERR01G06900, LPERR01G06980, LPERR01G07020,
LPERR01G07210, LPERR01G07320, LPERR01G07340, LPERR01G07370, LPERR01G07380, LPERR01G07400, LPERR01G07430, LPERR01G07540, LPERR01G07590, LPERR01G07660, LPERR01G07680, LPERR01G07710, LPERR01G07730, LPERR01G07740, LPERR01G07780, LPERR01G07910, LPERR01G07970, LPERR01G07980, LPERR01G08000, LPERR01G08060, LPERR01G08070, LPERR01G08110, LPERR01G08120, LPERR01G08180, LPERR01G08220,
LPERR01G08290, LPERR01G08320, LPERR01G08350, LPERR01G08420, LPERR01G08450, LPERR01G08490, LPERR01G08510, LPERR01G08600, LPERR01G08610, LPERR01G08660, LPERR01G08710, LPERR01G08740, LPERR01G08780, LPERR01G08970, LPERR01G09110, LPERR01G09130, LPERR01G09200, LPERR01G09260, LPERR01G09340, LPERR01G09420, LPERR01G09440, LPERR01G09500, LPERR01G09530, LPERR01G09790, LPERR01G09800,
LPERR01G09830, LPERR01G09850, LPERR01G09910, LPERR01G09940, LPERR01G09980, LPERR01G10080, LPERR01G10190, LPERR01G10260, LPERR01G10280, LPERR01G10310, LPERR01G10360, LPERR01G10410, LPERR01G10480, LPERR01G10490, LPERR01G10510, LPERR01G10520, LPERR01G10540, LPERR01G10690, LPERR01G10700, LPERR01G10710, LPERR01G10750, LPERR01G10950, LPERR01G11000, LPERR01G11140, LPERR01G11220,
LPERR01G11260, LPERR01G11310, LPERR01G11420, LPERR01G11440, LPERR01G11480, LPERR01G11530, LPERR01G11540, LPERR01G11630, LPERR01G11680, LPERR01G11690, LPERR01G11740, LPERR01G11830, LPERR01G11840, LPERR01G11930, LPERR01G11940, LPERR01G11970, LPERR01G12080, LPERR01G12170, LPERR01G12210, LPERR01G12240, LPERR01G12290, LPERR01G12320, LPERR01G12330, LPERR01G12480, LPERR01G12500,
LPERR01G12590, LPERR01G12610, LPERR01G12620, LPERR01G12820, LPERR01G12890, LPERR01G12950, LPERR01G12990, LPERR01G13010, LPERR01G13180, LPERR01G13200, LPERR01G13260, LPERR01G13290, LPERR01G13300, LPERR01G13410, LPERR01G13470, LPERR01G13510, LPERR01G13560, LPERR01G13570, LPERR01G13580, LPERR01G13590, LPERR01G13600, LPERR01G13680, LPERR01G13770, LPERR01G13860, LPERR01G13950,
LPERR01G14040, LPERR01G14270, LPERR01G14320, LPERR01G14410, LPERR01G14440, LPERR01G14640, LPERR01G14650, LPERR01G14850, LPERR01G14860, LPERR01G14890, LPERR01G14910, LPERR01G14980, LPERR01G15010, LPERR01G15210, LPERR01G15250, LPERR01G15260, LPERR01G15280, LPERR01G15290, LPERR01G15320, LPERR01G15340, LPERR01G15440, LPERR01G15450, LPERR01G15460, LPERR01G15470, LPERR01G15540,
LPERR01G15620, LPERR01G15660, LPERR01G15880, LPERR01G15960, LPERR01G15970, LPERR01G15980, LPERR01G16070, LPERR01G16090, LPERR01G16110, LPERR01G16130, LPERR01G16230, LPERR01G16250, LPERR01G16270, LPERR01G16320, LPERR01G16340, LPERR01G16350, LPERR01G16420, LPERR01G16450, LPERR01G16500, LPERR01G16550, LPERR01G16570, LPERR01G16590, LPERR01G16610, LPERR01G16730, LPERR01G16860,
LPERR01G16870, LPERR01G16940, LPERR01G17080, LPERR01G17150, LPERR01G17160, LPERR01G17190, LPERR01G17230, LPERR01G17270, LPERR01G17420, LPERR01G17430, LPERR01G17470, LPERR01G17600, LPERR01G17720, LPERR01G17730, LPERR01G17820, LPERR01G17860, LPERR01G18000, LPERR01G18040, LPERR01G18070, LPERR01G18120, LPERR01G18140, LPERR01G18230, LPERR01G18330, LPERR01G18370, LPERR01G18430,
LPERR01G18590, LPERR01G18640, LPERR01G18770, LPERR01G18790, LPERR01G18820, LPERR01G18900, LPERR01G18980, LPERR01G19110, LPERR01G19130, LPERR01G19290, LPERR01G19360, LPERR01G19440, LPERR01G19490, LPERR01G19530, LPERR01G19540, LPERR01G19580, LPERR01G19640, LPERR01G19660, LPERR01G19690, LPERR01G19720, LPERR01G19760, LPERR01G19880, LPERR01G19970, LPERR01G20020, LPERR01G20040,
LPERR01G20060, LPERR01G20120, LPERR01G20140, LPERR01G20230, LPERR01G20240, LPERR01G20400, LPERR01G20610, LPERR01G20720, LPERR01G20730, LPERR01G20990, LPERR01G21050, LPERR01G21080, LPERR01G21130, LPERR01G21160, LPERR01G21310, LPERR01G21360, LPERR01G21380, LPERR01G21410, LPERR01G21430, LPERR01G21460, LPERR01G21550, LPERR01G21600, LPERR01G21610, LPERR01G21640, LPERR01G21950,
LPERR01G21990, LPERR01G22020, LPERR01G22080, LPERR01G22210, LPERR01G22260, LPERR01G22270, LPERR01G22300, LPERR01G22360, LPERR01G22450, LPERR01G22480, LPERR01G22540, LPERR01G22550, LPERR01G22570, LPERR01G22710, LPERR01G22720, LPERR01G22750, LPERR01G22800, LPERR01G22820, LPERR01G22830, LPERR01G22930, LPERR01G22970, LPERR01G23000, LPERR01G23170, LPERR01G23180, LPERR01G23210,
LPERR01G23250, LPERR01G23270, LPERR01G23610, LPERR01G23660, LPERR01G23720, LPERR01G23810, LPERR01G23950, LPERR01G23960, LPERR01G24110, LPERR01G24140, LPERR01G24300, LPERR01G24470, LPERR01G24570, LPERR01G24580, LPERR01G24620, LPERR01G24900, LPERR01G24940, LPERR01G24950, LPERR01G24960, LPERR01G24980, LPERR01G25000, LPERR01G25090, LPERR01G25140, LPERR01G25160, LPERR01G25210,
LPERR01G25220, LPERR01G25360, LPERR01G25370, LPERR01G25560, LPERR01G25630, LPERR01G25680, LPERR01G25780, LPERR01G25830, LPERR01G25950, LPERR01G26040, LPERR01G26280, LPERR01G26440, LPERR01G26480, LPERR01G26510, LPERR01G26540, LPERR01G26580, LPERR01G26630, LPERR01G26690, LPERR01G26780, LPERR01G26900, LPERR01G27020, LPERR01G27030, LPERR01G27040, LPERR01G27080, LPERR01G27200,
LPERR01G27220, LPERR01G27250, LPERR01G27270, LPERR01G27390, LPERR01G27420, LPERR01G27430, LPERR01G27440, LPERR01G27470, LPERR01G27500, LPERR01G27660, LPERR01G27670, LPERR01G27680, LPERR01G27760, LPERR01G27780, LPERR01G27790, LPERR01G27840, LPERR01G27930, LPERR01G27940, LPERR01G28040, LPERR01G28070, LPERR01G28090, LPERR01G28210, LPERR01G28300, LPERR01G28380, LPERR01G28450,
LPERR01G28540, LPERR01G28600, LPERR01G28610, LPERR01G28630, LPERR01G28640, LPERR01G28760, LPERR01G28810, LPERR01G28830, LPERR01G29070, LPERR01G29250, LPERR01G29260, LPERR01G29270, LPERR01G29390, LPERR01G29630, LPERR01G29790, LPERR01G29800, LPERR01G29810, LPERR01G29880, LPERR01G29920, LPERR01G30060, LPERR01G30130, LPERR01G30140, LPERR01G30160, LPERR01G30250, LPERR01G30260,
LPERR01G30370, LPERR01G30390, LPERR01G30400, LPERR01G30680, LPERR01G30700, LPERR01G30980, LPERR01G31010, LPERR01G31100, LPERR01G31130, LPERR01G31160, LPERR01G31270, LPERR01G31480, LPERR01G31550, LPERR01G31580, LPERR01G31600, LPERR01G31660, LPERR01G31860, LPERR01G31950, LPERR01G31960, LPERR01G31990, LPERR01G32060, LPERR01G32100, LPERR01G32140, LPERR01G32240, LPERR01G32330,
LPERR01G32410, LPERR01G32460, LPERR01G32500, LPERR01G32570, LPERR01G32600, LPERR01G32710, LPERR01G32840, LPERR01G32850, LPERR01G33040, LPERR01G33050, LPERR01G33060, LPERR01G33100, LPERR01G33110, LPERR01G33130, LPERR01G33180, LPERR01G33210, LPERR01G33330, LPERR01G33450, LPERR01G33460, LPERR01G33500, LPERR01G33530, LPERR01G33540, LPERR01G33550, LPERR01G33620, LPERR01G33650,
LPERR01G33720, LPERR01G33830, LPERR01G33850, LPERR01G33860, LPERR01G33870, LPERR01G33990, LPERR01G34060, LPERR01G34180, LPERR01G34290, LPERR01G34360, LPERR01G34400, LPERR01G34590, LPERR01G34610, LPERR01G34640, LPERR01G34660, LPERR01G34750, LPERR01G34910, LPERR01G35010, LPERR01G35070, LPERR01G35160, LPERR01G35170, LPERR01G35250, LPERR01G35270, LPERR01G35280, LPERR01G35330,
LPERR01G35380, LPERR01G35420, LPERR01G35510, LPERR01G35540, LPERR01G35560, LPERR01G35640, LPERR01G35660, LPERR01G35670, LPERR01G35690, LPERR01G35750, LPERR01G35880, LPERR01G35920, LPERR01G36040, LPERR01G36110, LPERR01G36140, LPERR01G36350, LPERR01G36360, LPERR01G36370, LPERR01G36380, LPERR01G36420, LPERR01G36440, LPERR01G36460, LPERR01G36480, LPERR01G36490, LPERR01G36510,
LPERR01G36530, LPERR01G36580, LPERR01G36610, LPERR01G36640, LPERR01G36680, LPERR01G36690, LPERR01G36700, LPERR01G36810, LPERR01G36840, LPERR01G36850, LPERR01G36860, LPERR01G36980, LPERR01G36990, LPERR01G37010, LPERR01G37030, LPERR01G37140, LPERR01G37150, LPERR01G37200, LPERR01G37240, LPERR01G37330, LPERR01G37350, LPERR01G37490, LPERR01G37500, LPERR01G37540, LPERR01G37580,
LPERR01G37610, LPERR01G37750, LPERR01G37810, LPERR01G37890, LPERR01G37900, LPERR01G37920, LPERR01G37960, LPERR01G38070, LPERR01G38080, LPERR01G38290, LPERR01G38360, LPERR01G38430, LPERR01G38450, LPERR01G38510, LPERR01G38600, LPERR01G38620, LPERR01G38780, LPERR01G38790, LPERR01G38830, LPERR01G38920, LPERR01G39070, LPERR01G39080, LPERR01G39090, LPERR01G39100, LPERR01G39110,
LPERR01G39130, LPERR01G39140, LPERR01G39190, LPERR01G39250, LPERR01G39270, LPERR01G39320, LPERR01G39380, LPERR01G39390, LPERR01G39410, LPERR01G39420, LPERR01G39510, LPERR01G39520, LPERR01G39540, LPERR01G39590, LPERR01G39600, LPERR01G39700, LPERR01G39740, LPERR01G39800, LPERR01G39820, LPERR01G39830, LPERR01G39850, LPERR01G39860, LPERR01G39890, LPERR01G39900, LPERR01G39990,
LPERR01G40000, LPERR01G40050, LPERR01G40100, LPERR01G40140, LPERR01G40160, LPERR01G40190, LPERR01G40210, LPERR02G00010, LPERR02G00020, LPERR02G00060, LPERR02G00090, LPERR02G00130, LPERR02G00160, LPERR02G00170, LPERR02G00210, LPERR02G00260, LPERR02G00340, LPERR02G00350, LPERR02G00370, LPERR02G00380, LPERR02G00390, LPERR02G00400, LPERR02G00460, LPERR02G00500, LPERR02G00560,
LPERR02G00580, LPERR02G00590, LPERR02G00690, LPERR02G00830, LPERR02G00850, LPERR02G00870, LPERR02G00900, LPERR02G00920, LPERR02G01000, LPERR02G01010, LPERR02G01050, LPERR02G01080, LPERR02G01100, LPERR02G01240, LPERR02G01260, LPERR02G01310, LPERR02G01380, LPERR02G01410, LPERR02G01540, LPERR02G01600, LPERR02G01650, LPERR02G01670, LPERR02G01750, LPERR02G01770, LPERR02G01780,
LPERR02G01790, LPERR02G01820, LPERR02G01830, LPERR02G01870, LPERR02G01950, LPERR02G01960, LPERR02G02000, LPERR02G02070, LPERR02G02110, LPERR02G02140, LPERR02G02180, LPERR02G02190, LPERR02G02290, LPERR02G02300, LPERR02G02390, LPERR02G02550, LPERR02G02570, LPERR02G02580, LPERR02G02640, LPERR02G02660, LPERR02G02670, LPERR02G02680, LPERR02G02690, LPERR02G02720, LPERR02G02760,
LPERR02G02770, LPERR02G02790, LPERR02G02940, LPERR02G03100, LPERR02G03140, LPERR02G03160, LPERR02G03250, LPERR02G03260, LPERR02G03360, LPERR02G03370, LPERR02G03390, LPERR02G03430, LPERR02G03500, LPERR02G03520, LPERR02G03570, LPERR02G03590, LPERR02G03620, LPERR02G03710, LPERR02G03850, LPERR02G03860, LPERR02G03890, LPERR02G03950, LPERR02G04060, LPERR02G04100, LPERR02G04180,
LPERR02G04270, LPERR02G04310, LPERR02G04390, LPERR02G04450, LPERR02G04480, LPERR02G04520, LPERR02G04570, LPERR02G04600, LPERR02G04630, LPERR02G04720, LPERR02G04780, LPERR02G04790, LPERR02G04810, LPERR02G04820, LPERR02G04920, LPERR02G04960, LPERR02G05040, LPERR02G05100, LPERR02G05180, LPERR02G05190, LPERR02G05240, LPERR02G05250, LPERR02G05260, LPERR02G05340, LPERR02G05360,
LPERR02G05460, LPERR02G05480, LPERR02G05510, LPERR02G05570, LPERR02G05670, LPERR02G05700, LPERR02G05830, LPERR02G05840, LPERR02G05880, LPERR02G05920, LPERR02G05950, LPERR02G05970, LPERR02G05980, LPERR02G05990, LPERR02G06080, LPERR02G06090, LPERR02G06110, LPERR02G06130, LPERR02G06170, LPERR02G06180, LPERR02G06200, LPERR02G06240, LPERR02G06260, LPERR02G06280, LPERR02G06300,
LPERR02G06320, LPERR02G06430, LPERR02G06450, LPERR02G06460, LPERR02G06470, LPERR02G06490, LPERR02G06590, LPERR02G06610, LPERR02G06650, LPERR02G06680, LPERR02G06730, LPERR02G06860, LPERR02G06890, LPERR02G06920, LPERR02G07010, LPERR02G07040, LPERR02G07060, LPERR02G07080, LPERR02G07090, LPERR02G07120, LPERR02G07370, LPERR02G07410, LPERR02G07630, LPERR02G07660, LPERR02G07690,
LPERR02G07720, LPERR02G07740, LPERR02G07750, LPERR02G07760, LPERR02G07830, LPERR02G07910, LPERR02G07940, LPERR02G08000, LPERR02G08010, LPERR02G08030, LPERR02G08060, LPERR02G08070, LPERR02G08130, LPERR02G08140, LPERR02G08230, LPERR02G08240, LPERR02G08260, LPERR02G08320, LPERR02G08350, LPERR02G08360, LPERR02G08370, LPERR02G08610, LPERR02G08620, LPERR02G08630, LPERR02G08640,
LPERR02G08700, LPERR02G08710, LPERR02G08730, LPERR02G08750, LPERR02G08770, LPERR02G09080, LPERR02G09110, LPERR02G09130, LPERR02G09170, LPERR02G09210, LPERR02G09230, LPERR02G09370, LPERR02G09380, LPERR02G09400, LPERR02G09410, LPERR02G09430, LPERR02G09440, LPERR02G09470, LPERR02G09550, LPERR02G09630, LPERR02G09660, LPERR02G09670, LPERR02G09680, LPERR02G09690, LPERR02G09860,
LPERR02G09870, LPERR02G09890, LPERR02G09920, LPERR02G09950, LPERR02G09960, LPERR02G10010, LPERR02G10040, LPERR02G10160, LPERR02G10210, LPERR02G10260, LPERR02G10270, LPERR02G10430, LPERR02G10440, LPERR02G10470, LPERR02G10500, LPERR02G10520, LPERR02G10610, LPERR02G10630, LPERR02G10670, LPERR02G10720, LPERR02G10740, LPERR02G10750, LPERR02G10760, LPERR02G10830, LPERR02G10850,
LPERR02G10910, LPERR02G10920, LPERR02G10930, LPERR02G10960, LPERR02G10990, LPERR02G11030, LPERR02G11050, LPERR02G11190, LPERR02G11200, LPERR02G11340, LPERR02G11370, LPERR02G11380, LPERR02G11450, LPERR02G11540, LPERR02G11640, LPERR02G11650, LPERR02G11660, LPERR02G11670, LPERR02G11690, LPERR02G11750, LPERR02G11790, LPERR02G11820, LPERR02G11850, LPERR02G11860, LPERR02G11890,
LPERR02G11920, LPERR02G11950, LPERR02G12030, LPERR02G12150, LPERR02G12280, LPERR02G12310, LPERR02G12410, LPERR02G12500, LPERR02G12610, LPERR02G12660, LPERR02G12740, LPERR02G12750, LPERR02G12780, LPERR02G12790, LPERR02G12800, LPERR02G12860, LPERR02G13050, LPERR02G13060, LPERR02G13210, LPERR02G13260, LPERR02G13280, LPERR02G13290, LPERR02G13360, LPERR02G13490, LPERR02G13510,
LPERR02G13580, LPERR02G13590, LPERR02G13660, LPERR02G13680, LPERR02G13690, LPERR02G13730, LPERR02G13850, LPERR02G13880, LPERR02G13960, LPERR02G14020, LPERR02G14030, LPERR02G14100, LPERR02G14120, LPERR02G14170, LPERR02G14180, LPERR02G14190, LPERR02G14240, LPERR02G14250, LPERR02G14300, LPERR02G14320, LPERR02G14330, LPERR02G14400, LPERR02G14480, LPERR02G14500, LPERR02G14570,
LPERR02G14600, LPERR02G14630, LPERR02G14770, LPERR02G14960, LPERR02G14970, LPERR02G14980, LPERR02G15020, LPERR02G15120, LPERR02G15140, LPERR02G15180, LPERR02G15190, LPERR02G15200, LPERR02G15240, LPERR02G15370, LPERR02G15380, LPERR02G15390, LPERR02G15410, LPERR02G15440, LPERR02G15460, LPERR02G15540, LPERR02G15570, LPERR02G15630, LPERR02G15640, LPERR02G15650, LPERR02G15660,
LPERR02G15710, LPERR02G15840, LPERR02G15890, LPERR02G16050, LPERR02G16160, LPERR02G16190, LPERR02G16230, LPERR02G16340, LPERR02G16450, LPERR02G16510, LPERR02G16570, LPERR02G16580, LPERR02G16620, LPERR02G16630, LPERR02G16780, LPERR02G16830, LPERR02G16900, LPERR02G16920, LPERR02G16930, LPERR02G16960, LPERR02G17000, LPERR02G17030, LPERR02G17060, LPERR02G17110, LPERR02G17220,
LPERR02G17380, LPERR02G17390, LPERR02G17420, LPERR02G17440, LPERR02G17520, LPERR02G17550, LPERR02G17560, LPERR02G17710, LPERR02G17790, LPERR02G17800, LPERR02G17850, LPERR02G17880, LPERR02G17920, LPERR02G17940, LPERR02G17990, LPERR02G18120, LPERR02G18140, LPERR02G18170, LPERR02G18240, LPERR02G18450, LPERR02G18470, LPERR02G18510, LPERR02G18580, LPERR02G18590, LPERR02G18670,
LPERR02G18680, LPERR02G18740, LPERR02G18760, LPERR02G18900, LPERR02G18910, LPERR02G18970, LPERR02G18980, LPERR02G19040, LPERR02G19050, LPERR02G19190, LPERR02G19240, LPERR02G19280, LPERR02G19290, LPERR02G19310, LPERR02G19410, LPERR02G19460, LPERR02G19490, LPERR02G19650, LPERR02G19710, LPERR02G19730, LPERR02G19890, LPERR02G19980, LPERR02G19990, LPERR02G20020, LPERR02G20030,
LPERR02G20050, LPERR02G20140, LPERR02G20340, LPERR02G20350, LPERR02G20380, LPERR02G20400, LPERR02G20560, LPERR02G20570, LPERR02G20600, LPERR02G20610, LPERR02G20640, LPERR02G20650, LPERR02G20770, LPERR02G20840, LPERR02G20850, LPERR02G20910, LPERR02G21090, LPERR02G21100, LPERR02G21160, LPERR02G21240, LPERR02G21350, LPERR02G21430, LPERR02G21590, LPERR02G21800, LPERR02G21870,
LPERR02G21940, LPERR02G22050, LPERR02G22060, LPERR02G22240, LPERR02G22320, LPERR02G22390, LPERR02G22430, LPERR02G22440, LPERR02G22600, LPERR02G22640, LPERR02G22680, LPERR02G22720, LPERR02G22740, LPERR02G22830, LPERR02G22840, LPERR02G22880, LPERR02G22950, LPERR02G23110, LPERR02G23170, LPERR02G23220, LPERR02G23260, LPERR02G23320, LPERR02G23460, LPERR02G23490, LPERR02G23500,
LPERR02G23530, LPERR02G23560, LPERR02G23580, LPERR02G23710, LPERR02G23890, LPERR02G24010, LPERR02G24030, LPERR02G24100, LPERR02G24110, LPERR02G24120, LPERR02G24180, LPERR02G24190, LPERR02G24260, LPERR02G24290, LPERR02G24320, LPERR02G24380, LPERR02G24430, LPERR02G24460, LPERR02G24480, LPERR02G24520, LPERR02G24530, LPERR02G24590, LPERR02G24690, LPERR02G24740, LPERR02G24750,
LPERR02G24800, LPERR02G24810, LPERR02G24850, LPERR02G24860, LPERR02G24940, LPERR02G24960, LPERR02G25020, LPERR02G25030, LPERR02G25050, LPERR02G25080, LPERR02G25150, LPERR02G25370, LPERR02G25380, LPERR02G25480, LPERR02G25520, LPERR02G25570, LPERR02G25580, LPERR02G25660, LPERR02G25780, LPERR02G25810, LPERR02G25820, LPERR02G25880, LPERR02G25900, LPERR02G25920, LPERR02G25940,
LPERR02G25950, LPERR02G26010, LPERR02G26070, LPERR02G26080, LPERR02G26110, LPERR02G26210, LPERR02G26250, LPERR02G26270, LPERR02G26280, LPERR02G26380, LPERR02G26450, LPERR02G26480, LPERR02G26600, LPERR02G26670, LPERR02G26730, LPERR02G26770, LPERR02G26790, LPERR02G26840, LPERR02G26890, LPERR02G26910, LPERR02G26920, LPERR02G26950, LPERR02G26980, LPERR02G27070, LPERR02G27110,
LPERR02G27150, LPERR02G27280, LPERR02G27310, LPERR02G27350, LPERR02G27440, LPERR02G27480, LPERR02G27640, LPERR02G27670, LPERR02G27780, LPERR02G27850, LPERR02G27910, LPERR02G28030, LPERR02G28080, LPERR02G28120, LPERR02G28190, LPERR02G28230, LPERR02G28270, LPERR02G28280, LPERR02G28440, LPERR02G28480, LPERR02G28530, LPERR02G28580, LPERR02G28700, LPERR02G28730, LPERR02G28780,
LPERR02G28850, LPERR02G28870, LPERR02G28970, LPERR02G29000, LPERR02G29070, LPERR02G29100, LPERR02G29260, LPERR02G29320, LPERR02G29330, LPERR02G29350, LPERR02G29460, LPERR02G29550, LPERR02G29560, LPERR02G29590, LPERR02G29630, LPERR02G29650, LPERR02G29720, LPERR02G29730, LPERR02G29890, LPERR02G29910, LPERR02G29960, LPERR02G29970, LPERR02G30020, LPERR02G30090, LPERR02G30130,
LPERR02G30200, LPERR02G30230, LPERR02G30290, LPERR02G30310, LPERR02G30320, LPERR02G30370, LPERR02G30390, LPERR02G30460, LPERR02G30500, LPERR02G30540, LPERR02G30800, LPERR02G30830, LPERR02G30840, LPERR02G30910, LPERR02G30930, LPERR02G30940, LPERR02G30980, LPERR02G31030, LPERR02G31140, LPERR02G31160, LPERR02G31180, LPERR02G31270, LPERR02G31300, LPERR02G31370, LPERR02G31380,
LPERR02G31430, LPERR02G31490, LPERR02G31500, LPERR02G31550, LPERR02G31580, LPERR02G31600, LPERR02G31610, LPERR02G31620, LPERR02G31720, LPERR02G31750, LPERR02G31760, LPERR02G31850, LPERR02G31870, LPERR02G31930, LPERR02G31950, LPERR03G00040, LPERR03G00060, LPERR03G00100, LPERR03G00130, LPERR03G00140, LPERR03G00170, LPERR03G00190, LPERR03G00260, LPERR03G00270, LPERR03G00280,
LPERR03G00350, LPERR03G00370, LPERR03G00400, LPERR03G00470, LPERR03G00530, LPERR03G00610, LPERR03G00630, LPERR03G00640, LPERR03G00720, LPERR03G00750, LPERR03G00760, LPERR03G00770, LPERR03G00790, LPERR03G00880, LPERR03G00910, LPERR03G00920, LPERR03G01010, LPERR03G01110, LPERR03G01160, LPERR03G01170, LPERR03G01200, LPERR03G01210, LPERR03G01260, LPERR03G01380, LPERR03G01430,
LPERR03G01550, LPERR03G01560, LPERR03G01690, LPERR03G01730, LPERR03G01830, LPERR03G01870, LPERR03G01880, LPERR03G01890, LPERR03G01940, LPERR03G01990, LPERR03G02030, LPERR03G02040, LPERR03G02080, LPERR03G02140, LPERR03G02150, LPERR03G02190, LPERR03G02210, LPERR03G02220, LPERR03G02230, LPERR03G02280, LPERR03G02300, LPERR03G02350, LPERR03G02390, LPERR03G02590, LPERR03G02600,
LPERR03G02660, LPERR03G02700, LPERR03G02770, LPERR03G02920, LPERR03G02970, LPERR03G02990, LPERR03G03040, LPERR03G03050, LPERR03G03070, LPERR03G03130, LPERR03G03140, LPERR03G03210, LPERR03G03250, LPERR03G03310, LPERR03G03380, LPERR03G03440, LPERR03G03460, LPERR03G03470, LPERR03G03530, LPERR03G03560, LPERR03G03600, LPERR03G03620, LPERR03G03660, LPERR03G03680, LPERR03G03720,
LPERR03G03730, LPERR03G03890, LPERR03G03970, LPERR03G04010, LPERR03G04050, LPERR03G04110, LPERR03G04150, LPERR03G04180, LPERR03G04270, LPERR03G04280, LPERR03G04310, LPERR03G04370, LPERR03G04410, LPERR03G04420, LPERR03G04470, LPERR03G04540, LPERR03G04590, LPERR03G04610, LPERR03G04630, LPERR03G04640, LPERR03G04670, LPERR03G04680, LPERR03G04690, LPERR03G04700, LPERR03G04710,
LPERR03G04830, LPERR03G04890, LPERR03G04950, LPERR03G04970, LPERR03G04980, LPERR03G05000, LPERR03G05180, LPERR03G05290, LPERR03G05350, LPERR03G05360, LPERR03G05380, LPERR03G05390, LPERR03G05470, LPERR03G05480, LPERR03G05520, LPERR03G05550, LPERR03G05610, LPERR03G05670, LPERR03G05780, LPERR03G05830, LPERR03G05850, LPERR03G05870, LPERR03G05880, LPERR03G05920, LPERR03G05960,
LPERR03G06010, LPERR03G06050, LPERR03G06060, LPERR03G06070, LPERR03G06170, LPERR03G06250, LPERR03G06380, LPERR03G06610, LPERR03G06640, LPERR03G06650, LPERR03G06660, LPERR03G06670, LPERR03G06690, LPERR03G06710, LPERR03G06720, LPERR03G06730, LPERR03G06760, LPERR03G06810, LPERR03G06960, LPERR03G07050, LPERR03G07080, LPERR03G07120, LPERR03G07130, LPERR03G07170, LPERR03G07340,
LPERR03G07360, LPERR03G07370, LPERR03G07390, LPERR03G07420, LPERR03G07440, LPERR03G07450, LPERR03G07470, LPERR03G07480, LPERR03G07510, LPERR03G07560, LPERR03G07570, LPERR03G07580, LPERR03G07620, LPERR03G07710, LPERR03G07720, LPERR03G07780, LPERR03G07860, LPERR03G07870, LPERR03G07880, LPERR03G07950, LPERR03G08070, LPERR03G08100, LPERR03G08330, LPERR03G08360, LPERR03G08380,
LPERR03G08620, LPERR03G08680, LPERR03G08760, LPERR03G08780, LPERR03G08830, LPERR03G08840, LPERR03G08910, LPERR03G08920, LPERR03G08950, LPERR03G08960, LPERR03G08970, LPERR03G08980, LPERR03G09080, LPERR03G09100, LPERR03G09120, LPERR03G09170, LPERR03G09200, LPERR03G09320, LPERR03G09330, LPERR03G09340, LPERR03G09630, LPERR03G09850, LPERR03G09860, LPERR03G09980, LPERR03G10140,
LPERR03G10270, LPERR03G10310, LPERR03G10430, LPERR03G10540, LPERR03G10550, LPERR03G10600, LPERR03G10650, LPERR03G10720, LPERR03G10770, LPERR03G10780, LPERR03G10800, LPERR03G10810, LPERR03G10850, LPERR03G10870, LPERR03G11070, LPERR03G11230, LPERR03G11260, LPERR03G11290, LPERR03G11340, LPERR03G11350, LPERR03G11360, LPERR03G11380, LPERR03G11440, LPERR03G11450, LPERR03G11520,
LPERR03G11530, LPERR03G11540, LPERR03G11650, LPERR03G11690, LPERR03G11730, LPERR03G11760, LPERR03G11840, LPERR03G11880, LPERR03G11970, LPERR03G12010, LPERR03G12100, LPERR03G12150, LPERR03G12200, LPERR03G12210, LPERR03G12340, LPERR03G12390, LPERR03G12420, LPERR03G12460, LPERR03G12560, LPERR03G12680, LPERR03G12890, LPERR03G12960, LPERR03G13000, LPERR03G13080, LPERR03G13090,
LPERR03G13130, LPERR03G13140, LPERR03G13180, LPERR03G13220, LPERR03G13300, LPERR03G13320, LPERR03G13370, LPERR03G13460, LPERR03G13540, LPERR03G13600, LPERR03G13680, LPERR03G13740, LPERR03G13900, LPERR03G13910, LPERR03G13940, LPERR03G14000, LPERR03G14060, LPERR03G14140, LPERR03G14170, LPERR03G14210, LPERR03G14220, LPERR03G14240, LPERR03G14280, LPERR03G14360, LPERR03G14470,
LPERR03G14560, LPERR03G14570, LPERR03G14700, LPERR03G14730, LPERR03G14880, LPERR03G14900, LPERR03G14970, LPERR03G14990, LPERR03G15000, LPERR03G15170, LPERR03G15190, LPERR03G15240, LPERR03G15250, LPERR03G15260, LPERR03G15300, LPERR03G15330, LPERR03G15350, LPERR03G15360, LPERR03G15400, LPERR03G15480, LPERR03G15490, LPERR03G15550, LPERR03G15650, LPERR03G15660, LPERR03G15720,
LPERR03G15750, LPERR03G15800, LPERR03G15880, LPERR03G15890, LPERR03G15960, LPERR03G15990, LPERR03G16000, LPERR03G16010, LPERR03G16100, LPERR03G16210, LPERR03G16250, LPERR03G16310, LPERR03G16350, LPERR03G16360, LPERR03G16370, LPERR03G16580, LPERR03G16620, LPERR03G16660, LPERR03G16750, LPERR03G16760, LPERR03G16780, LPERR03G16910, LPERR03G16950, LPERR03G16980, LPERR03G17000,
LPERR03G17010, LPERR03G17130, LPERR03G17200, LPERR03G17230, LPERR03G17240, LPERR03G17600, LPERR03G17700, LPERR03G17730, LPERR03G17770, LPERR03G17850, LPERR03G17860, LPERR03G17940, LPERR03G18000, LPERR03G18040, LPERR03G18120, LPERR03G18130, LPERR03G18180, LPERR03G18310, LPERR03G18380, LPERR03G18420, LPERR03G18430, LPERR03G18480, LPERR03G18520, LPERR03G18540, LPERR03G18560,
LPERR03G18570, LPERR03G18580, LPERR03G18590, LPERR03G18600, LPERR03G18620, LPERR03G18630, LPERR03G18640, LPERR03G18670, LPERR03G18690, LPERR03G18760, LPERR03G18800, LPERR03G18890, LPERR03G18970, LPERR03G19020, LPERR03G19110, LPERR03G19230, LPERR03G19250, LPERR03G19290, LPERR03G19370, LPERR03G19390, LPERR03G19460, LPERR03G19490, LPERR03G19500, LPERR03G19550, LPERR03G19630,
LPERR03G19660, LPERR03G19790, LPERR03G19800, LPERR03G19810, LPERR03G19820, LPERR03G19830, LPERR03G19920, LPERR03G19960, LPERR03G19970, LPERR03G20040, LPERR03G20050, LPERR03G20070, LPERR03G20310, LPERR03G20340, LPERR03G20400, LPERR03G20440, LPERR03G20480, LPERR03G20640, LPERR03G20730, LPERR03G20800, LPERR03G20820, LPERR03G20900, LPERR03G20910, LPERR03G21120, LPERR03G21170
